Pathway: Galactose metabolism - Mirounga angustirostris (Northern elephant seal)
KEGG pathway mano00052
Organism: Mirounga angustirostris (Northern elephant seal) (Eukaryotes > Animals > Mammals > Carnivora)
Derived from the reference map by orthology, which does not show that the pathway is active here.
Only part of this genome's gene assignments is listed here.
Class: Metabolism > Carbohydrate metabolism

Galactose degradation, Leloir pathway, galactose => alpha-D-glucose-1P (module M00632, partly present):
1) D-Galactose <=> alpha-D-Galactose (R10619, EC 5.1.3.3). Catalysed by aldose 1-epimerase: GALM (123850998).
2) alpha-D-Galactose => alpha-D-Galactose 1-phosphate. ATP + alpha-D-Galactose <=> ADP + alpha-D-Galactose 1-phosphate (R01092, EC 2.7.1.6). Catalysed by galactokinase: GALK1 (123853762).
3) alpha-D-Galactose 1-phosphate + UDP-glucose <=> UDP-alpha-D-galactose + D-Glucose 1-phosphate. Reaction R00955.
4) UDP-alpha-D-galactose <=> UDP-glucose. UDP-glucose <=> UDP-alpha-D-galactose (R00291, EC 5.1.3.2). Catalysed by UDP-glucose 4-epimerase: GALE (123859962).

Further reactions:
  D-Galactose <=> Galactitol. D-Galactose + NADH + H+ <=> Galactitol + NAD+ (R01093, EC 1.1.1.21). Catalysed by aldehyde reductase: AKR1B1 (123835285).
  D-Tagatose 6-phosphate <=> D-Tagatose 1,6-bisphosphate. D-Tagatose 6-phosphate + ATP <=> D-Tagatose 1,6-bisphosphate + ADP (R03236, EC 2.7.1.11). Catalysed by 6-phosphofructokinase 1: PFKM (123843800), PFKP (123844268), PFKL (123863142).
  D-Tagatose 6-phosphate <=> D-Tagatose 1,6-bisphosphate. CTP + D-Tagatose 6-phosphate <=> CDP + D-Tagatose 1,6-bisphosphate (R03237, EC 2.7.1.11). Catalysed by 6-phosphofructokinase 1: PFKM, PFKP, PFKL.
  D-Tagatose 6-phosphate <=> D-Tagatose 1,6-bisphosphate. UTP + D-Tagatose 6-phosphate <=> UDP + D-Tagatose 1,6-bisphosphate (R03238, EC 2.7.1.11). Catalysed by 6-phosphofructokinase 1: PFKM, PFKP, PFKL.
  D-Tagatose 6-phosphate <=> D-Tagatose 1,6-bisphosphate. ITP + D-Tagatose 6-phosphate <=> IDP + D-Tagatose 1,6-bisphosphate (R03239, EC 2.7.1.11). Catalysed by 6-phosphofructokinase 1: PFKM, PFKP, PFKL.
  D-Galactose <=> Galactitol. D-Galactose + NADPH + H+ <=> Galactitol + NADP+ (R01095, EC 1.1.1.21). Catalysed by aldehyde reductase: AKR1B1.
  UDP-alpha-D-galactose => Lactose. UDP-alpha-D-galactose + D-Glucose <=> UDP + Lactose (R00503, EC 2.4.1.22). Catalysed by alpha-lactalbumin: LALBA (123839051); beta-1,4-galactosyltransferase 1: B4GALT1 (123849713); beta-1,4-galactosyltransferase 2: B4GALT2 (123859699).
  Lactose => alpha-D-Glucose + D-Galactose. Lactose + H2O <=> alpha-D-Glucose + D-Galactose (R01678, EC 3.2.1.108, 3.2.1.23). Catalysed by lactase-phlorizin hydrolase: LCT (123839459); beta-galactosidase: GLB1 (123863968).
  alpha-D-Glucose <=> alpha-D-Glucose 6-phosphate. ATP + alpha-D-Glucose <=> ADP + alpha-D-Glucose 6-phosphate (R01786, EC 2.7.1.1, 2.7.1.2). Catalysed by hexokinase: HKDC1 (123845473), HK1 (123846501), HK2 (123851136), HK3 (123861459); glucokinase: GCK (123836038).
  alpha-D-Glucose 6-phosphate <=> alpha-D-Glucose. alpha-D-Glucose 6-phosphate + H2O <=> alpha-D-Glucose + Orthophosphate (R01788, EC 3.1.3.9). Catalysed by glucose-6-phosphatase: G6PC2 (123838418), G6PC3 (123853938), G6PC1 (123853964).
  alpha-D-Galactosyl-(1->3)-1D-myo-inositol <=> D-Galactose + myo-Inositol. alpha-D-Galactosyl-(1->3)-1D-myo-inositol + H2O <=> myo-Inositol + D-Galactose (R01194, EC 3.2.1.22). Catalysed by alpha-galactosidase: GLA (123848307).
  Raffinose => Sucrose. Raffinose + H2O <=> D-Galactose + Sucrose (R01103, EC 3.2.1.22). Catalysed by alpha-galactosidase: GLA.
  Sucrose => D-Glucose + D-Fructose. Sucrose + H2O <=> D-Fructose + D-Glucose (R00801, EC 3.2.1.10, 3.2.1.20, 3.2.1.48). Catalysed by sucrase-isomaltase: SI (123862900); lysosomal alpha-glucosidase: GAA (123853695); neutral alpha-glucosidase C: GANC (123861303).
  Melibiose => D-Galactose + D-Glucose. Melibiose + H2O <=> D-Galactose + D-Glucose (R01101, EC 3.2.1.22). Catalysed by alpha-galactosidase: GLA.
  Stachyose => D-Galactose + Raffinose. Stachyose + H2O <=> Raffinose + D-Galactose (R03634, EC 3.2.1.22). Catalysed by alpha-galactosidase: GLA.
  D-Gal alpha 1->6D-Gal alpha 1->6D-Glucose => Melibiose + D-Galactose. D-Gal alpha 1->6D-Gal alpha 1->6D-Glucose + H2O <=> D-Galactose + Melibiose (R05549, EC 3.2.1.22). Catalysed by alpha-galactosidase: GLA.
  D-Glucose 1-phosphate <=> UDP-glucose. UTP + D-Glucose 1-phosphate <=> Diphosphate + UDP-glucose (R00289, EC 2.7.7.9). Catalysed by UTP--glucose-1-phosphate uridylyltransferase: UGP2 (123851248).
  D-Glucose 1-phosphate <=> alpha-D-Glucose 6-phosphate (R00959, EC 5.4.2.2). Catalysed by phosphoglucomutase: PGM1 (123859534); phosphoglucomutase / phosphopentomutase: PGM2 (123848648).
  3-beta-D-Galactosyl-sn-glycerol <=> Glycerol + D-Galactose. 3-beta-D-Galactosyl-sn-glycerol + H2O <=> D-Galactose + Glycerol (R01104, EC 3.2.1.22). Catalysed by alpha-galactosidase: GLA.
  Epimelibiose <=> D-Mannose + D-Galactose. Epimelibiose + H2O <=> D-Mannose + D-Galactose (R01329, EC 3.2.1.22). Catalysed by alpha-galactosidase: GLA.
  Melibiitol <=> D-Sorbitol + D-Galactose. Melibiitol + H2O <=> D-Sorbitol + D-Galactose (R02926, EC 3.2.1.22). Catalysed by alpha-galactosidase: GLA.

Modules complete in this genome:
  UDP-Gal biosynthesis, Gal => UDP-Gal (M00554)
